MapMan bin: Protein biosynthesis > ribosome biogenesis > large ribosomal subunit (LSU) > LSU proteome > component RPL37a
Species: Citrus clementina
Database: MapMan bin assignment (PLAZA 5.0)
Identifier: 17.1.2.1.40
Parent bin: Protein biosynthesis > ribosome biogenesis > large ribosomal subunit (LSU) > LSU proteome

Genes assigned to this bin (4):
Ciclev10024386m.g Ciclev10006403m.g LOC18048135 LOC18049751
